Vesicle trafficking > post-Golgi trafficking > clathrin coated vesicle (CCV) machinery > CCV accessory factor activities > regulatory protein (MTV1)
Durio zibethinus, MapMan bin assignment (PLAZA 5.0)

Identifier: 22.3.1.8.3
Parent bin: Vesicle trafficking > post-Golgi trafficking > clathrin coated vesicle (CCV) machinery > CCV accessory factor activities

Genes assigned to this bin (1):
- Duzib235G0154
